Tetrahydrofolate interconversion in Parabacteroides gordonii MS-1 = DSM 23371

Class: One-carbon metabolism. Proteins placed by automatic annotation (unreviewed entries).

Member: glycine hydroxymethyltransferase (EC 2.1.2.1). Genes: glyA (HMPREF1536_03970, A0A0F5IXX0)
  (6R)-5,10-methylene-5,6,7,8-tetrahydrofolate + glycine + H2O = (6S)-5,6,7,8-tetrahydrofolate + L-serine [RHEA:15481]
Member: methylenetetrahydrofolate reductase (NADH) (EC 1.5.1.54); methylenetetrahydrofolate reductase [NAD(P)H] (EC 1.5.1.20). Genes: HMPREF1536_05012 (A0A0F5IPF1)
  (6S)-5-methyl-5,6,7,8-tetrahydrofolate + NAD(+) = (6R)-5,10-methylene-5,6,7,8-tetrahydrofolate + NADH + H(+) [RHEA:19821]
Member: formate--tetrahydrofolate ligase (EC 6.3.4.3). Genes: fhs (HMPREF1536_04482, A0A0F5IV65)
  (6S)-5,6,7,8-tetrahydrofolate + formate + ATP = (6R)-10-formyltetrahydrofolate + ADP + phosphate [RHEA:20221]
Member: methenyltetrahydrofolate cyclohydrolase (EC 3.5.4.9); methylenetetrahydrofolate dehydrogenase (NADP(+)) (EC 1.5.1.5). Genes: folD (HMPREF1536_00811, A0A0F5JNV4)
  (6R)-5,10-methenyltetrahydrofolate + H2O = (6R)-10-formyltetrahydrofolate + H(+) [RHEA:23700]
  (6R)-5,10-methylene-5,6,7,8-tetrahydrofolate + NADP(+) = (6R)-5,10-methenyltetrahydrofolate + NADPH [RHEA:22812]
